Pyrimidine metabolism - Rothia mucilaginosa
KEGG pathway rmu00240
Organism: Rothia mucilaginosa (Prokaryotes > Bacteria > Actinomycetota > Rothia)
Derived from the reference map by orthology, which does not show that the pathway is active here.
Class: Metabolism > Nucleotide metabolism

De novo pyrimidine biosynthesis, glutamine (+ PRPP) => UMP (module M00051, partly present):
Step 1: L-Glutamine => Carbamoyl phosphate. 2 ATP + L-Glutamine + HCO3- + H2O <=> 2 ADP + Orthophosphate + L-Glutamate + Carbamoyl phosphate (R00575, EC 6.3.5.5). Catalysed by carbamoyl-phosphate synthase large subunit: RMDY18_09940; carbamoyl-phosphate synthase small subunit: RMDY18_09930.
Step 2: Carbamoyl phosphate => N-Carbamoyl-L-aspartate. Carbamoyl phosphate + L-Aspartate <=> Orthophosphate + N-Carbamoyl-L-aspartate (R01397, EC 2.1.3.2). Catalysed by aspartate carbamoyltransferase catalytic subunit: RMDY18_09880.
Step 3: N-Carbamoyl-L-aspartate <=> (S)-Dihydroorotate. (S)-Dihydroorotate + H2O <=> N-Carbamoyl-L-aspartate (R01993, EC 3.5.2.3). Catalysed by dihydroorotase: RMDY18_09900.
Step 4: (S)-Dihydroorotate <=> Orotate. (S)-Dihydroorotate + Quinone <=> Orotate + Hydroquinone (R01868, EC 1.3.5.2). Catalysed by dihydroorotate dehydrogenase: RMDY18_10590.
Step 5: Orotate + 5-Phospho-alpha-D-ribose 1-diphosphate <=> Orotidine 5'-phosphate. Orotidine 5'-phosphate + Diphosphate <=> Orotate + 5-Phospho-alpha-D-ribose 1-diphosphate (R01870, EC 2.4.2.10). Catalysed by orotate phosphoribosyltransferase: RMDY18_00750.
Step 6: Orotidine 5'-phosphate => UMP. Orotidine 5'-phosphate <=> UMP + CO2 (R00965, EC 4.1.1.23). Catalysed by orotidine-5'-phosphate decarboxylase: RMDY18_09960.

Pyrimidine deoxyribonucleotide biosynthesis, UDP => dTTP (module M00938, partly present):
Step 1: UDP => dUDP. dUDP + Thioredoxin disulfide + H2O <=> Thioredoxin + UDP (R02018, EC 1.17.4.1). Catalysed by ribonucleoside-diphosphate reductase alpha chain: RMDY18_09160; ribonucleoside-diphosphate reductase beta chain: RMDY18_09180.
Step 2: dUDP <=> dUTP. Reaction R02331. No gene is listed for this step.
Step 3: dUTP => dUMP. dUTP + H2O <=> dUMP + Diphosphate (R02100, EC 3.6.1.23). Catalysed by dUTP diphosphatase: RMDY18_12440.
Step 4: dUMP => dTMP. dUMP + 5,10-Methylenetetrahydrofolate <=> Dihydrofolate + dTMP (R02101, EC 2.1.1.45). Catalysed by thymidylate synthase: RMDY18_04120.
Step 5: dTMP => dTDP. ATP + dTMP <=> ADP + dTDP (R02094, EC 2.7.4.9). Catalysed by dTMP kinase: RMDY18_17370.
Step 6: dTDP <=> dTTP. Reaction R02093. No gene is listed for this step.

Pyrimidine ribonucleotide biosynthesis, UMP => UDP/UTP,CDP/CTP (module M00052, partly present):
Step 1: UMP <=> UDP. ATP + UMP <=> ADP + UDP (R00158, EC 2.7.4.22). Catalysed by uridylate kinase: RMDY18_14970.
Step 2: UDP <=> UTP. Reaction R00156. No gene is listed for this step.
Step 3: UTP => CTP. ATP + UTP + Ammonia <=> ADP + Orthophosphate + CTP (R00571, EC 6.3.4.2). Catalysed by CTP synthase: RMDY18_14040. Alternatively: ATP + UTP + L-Glutamine + H2O <=> ADP + Orthophosphate + CTP + L-Glutamate (R00573, EC 6.3.4.2). Catalysed by CTP synthase: RMDY18_14040.
Step 4: CTP <=> CDP. Reaction R00570. No gene is listed for this step.

Further reactions:
- 3-Oxopropanoate => 3-Hydroxypropanoate. 3-Hydroxypropanoate + NADP+ <=> 3-Oxopropanoate + NADPH + H+ (R09289, EC 1.1.1.-). Catalysed by 3-hydroxypropanoate dehydrogenase: RMDY18_17530.
- Uracil => UMP. UMP + Diphosphate <=> Uracil + 5-Phospho-alpha-D-ribose 1-diphosphate (R00966, EC 2.4.2.9). Catalysed by uracil phosphoribosyltransferase: RMDY18_01950; pyrimidine operon attenuation protein / uracil phosphoribosyltransferase: RMDY18_09870.
- dUMP => dUDP. ATP + dUMP <=> ADP + dUDP (R02098, EC 2.7.4.9). Catalysed by dTMP kinase: RMDY18_17370.
- dTTP => dTMP. dTTP + H2O <=> dTMP + Diphosphate (R11323, EC 3.6.1.-). Catalysed by nucleoside triphosphate pyrophosphatase: RMDY18_15460.
- UTP => UMP. UTP + H2O <=> UMP + Diphosphate (R00662, EC 3.6.1.-). Catalysed by nucleoside triphosphate pyrophosphatase: RMDY18_15460.
- CTP => CMP. CTP + H2O <=> CMP + Diphosphate (R00515, EC 3.6.1.-). Catalysed by nucleoside triphosphate pyrophosphatase: RMDY18_15460.
- CMP <=> CDP. ATP + CMP <=> ADP + CDP (R00512, EC 2.7.4.25). Catalysed by CMP/dCMP kinase: RMDY18_13950.
- CDP => dCDP. dCDP + Thioredoxin disulfide + H2O <=> Thioredoxin + CDP (R02024, EC 1.17.4.1). Catalysed by ribonucleoside-diphosphate reductase alpha chain: RMDY18_09160; ribonucleoside-diphosphate reductase beta chain: RMDY18_09180.
- dCMP <=> dCDP. ATP + dCMP <=> ADP + dCDP (R01665, EC 2.7.4.25). Catalysed by CMP/dCMP kinase: RMDY18_13950.
